FAD biosynthesis in Nocardia gamkensis

Class: Cofactor biosynthesis. Proteins placed by automatic annotation (unreviewed entries).

Sub-pathway: FAD from FMN
Step 1 of 1: FAD synthase (EC 2.7.7.2); riboflavin kinase (EC 2.7.1.26). Genes: HGB38_09965 (A0A7X6R2M2)
  FMN + ATP + H(+) = FAD + diphosphate [RHEA:17237]
  riboflavin + ATP = FMN + ADP + H(+) [RHEA:14357]
